Enterobactin biosynthesis in Oleiagrimonas soli

Class: Siderophore biosynthesis. Proteins placed by automatic annotation (unreviewed entries).

Member. Genes: LF63_0100160 (A0A099D0A3)
  apo-[peptidyl-carrier protein] + CoA = holo-[peptidyl-carrier protein] + adenosine 3',5'-bisphosphate + H(+) [RHEA:46228]
  apo-[aryl-carrier protein] + CoA = holo-[aryl-carrier protein] + adenosine 3',5'-bisphosphate + H(+) [RHEA:48404]
